MapMan bin: Chromatin organisation > nucleosome remodeling > SWI/SNF chromatin remodeling complexes > BAF-type modules > component GLTSCR
Species: Avicennia marina
Database: MapMan bin assignment (PLAZA 5.0)
Identifier: 12.4.1.2.4
Parent bin: Chromatin organisation > nucleosome remodeling > SWI/SNF chromatin remodeling complexes > BAF-type modules

Genes assigned to this bin (1):
- MSTRG.26920
